Organism: Tardibacter chloracetimidivorans. Proteins placed by automatic annotation (unreviewed entries).

Sub-pathway: L-proline from L-glutamate 5-semialdehyde
Step 1 of 1: pyrroline-5-carboxylate reductase (EC 1.5.1.2). Genes: proC (BSL82_00840, A0A1L3ZQX4)
  L-proline + NADP(+) = (S)-1-pyrroline-5-carboxylate + NADPH + 2 H(+) [RHEA:14109]
  L-proline + NAD(+) = (S)-1-pyrroline-5-carboxylate + NADH + 2 H(+) [RHEA:14105]

Pathway: L-proline biosynthesis (amino-acid biosynthesis) in Tardibacter chloracetimidivorans.
